L-arabinose degradation via L-ribulose in Flavihumibacter solisilvae

Class: Carbohydrate degradation. Proteins placed by automatic annotation (unreviewed entries).

Sub-pathway: D-xylulose 5-phosphate from L-arabinose (bacterial route)
Step 1 of 3: L-arabinose isomerase (EC 5.3.1.4). Genes: araA (OI18_00605, A0A0C1L804)
  beta-L-arabinopyranose = L-ribulose [RHEA:14821]
